Gemmobacter-aquarius (paromita98/RECONSTRUCTION-OF-GENOME-SCALE-METABOLIC-MODEL): inosine-5'-phosphate biosynthesis I
Organism: Paragemmobacter aquarius
9 reactions and 4 genes.

1. N6-(1,2-dicarboxyethyl)AMP AMP-lyase (fumarate-forming) (rxn00800_c0), EC 4.3.2.2
   Adenylosuccinate ⇌ AMP + Fumarate  (cytosol)
   Genes: NZ_CP028918_1_2286987_2288276

2. 1-(5'-Phosphoribosyl)-5-amino-4-(N-succinocarboxamide)-imidazole AMP-lyase (rxn03136_c0), EC 4.3.2.2
   SAICAR ⇌ H+ + Fumarate + AICAR  (cytosol)
   Genes: NZ_CP028918_1_2286987_2288276

3. 10-Formyltetrahydrofolate:5'-phosphoribosyl-5-amino-4-imidazolecarboxamide formyltransferase (rxn03137_c0), EC 2.1.2.3
   10-Formyltetrahydrofolate + AICAR ⇌ Tetrahydrofolate + FAICAR  (cytosol)
   Genes: NZ_CP028918_1_3429801_3431384

4. IMP 1,2-hydrolase (decyclizing) (rxn00832_c0), EC 3.5.4.10
   H2O + IMP ⇌ FAICAR  (cytosol)
   Genes: NZ_CP028918_1_3429801_3431384

5. 5-amino-1-(5-phospho-D-ribosyl)imidazole:carbon-dioxide ligase (ADP-forming) (rxn05114_c0), EC 6.3.4.18
   ATP + H2CO3 + AIR → Phosphate + H+ + ADP + 5-phosphoribosyl-5-carboxyaminoimidazole  (cytosol)

6. 5-carboxyamino-1-(5-phospho-D-ribosyl)imidazole carboxymutase (rxn05115_c0), EC 5.4.99.18
   5-phosphoribosyl-5-carboxyaminoimidazole ⇌ 5'-Phosphoribosyl-4-carboxy-5-aminoimidazole  (cytosol)

7. 1-(5-Phosphoribosyl)-5-amino-4-carboxyimidazole:L-aspartate ligase (ADP-forming) (rxn03147_c0), EC 6.3.2.6
   ATP + L-Aspartate + 5'-Phosphoribosyl-4-carboxy-5-aminoimidazole → Phosphate + H+ + ADP + SAICAR  (cytosol)
   Genes: NZ_CP028918_1_830506_829571 or NZ_CP028918_1_936548_937270

8. NCAIR synthetase and NCAIR mutase (rxn05229_c0), EC 6.3.4.18
   ATP + H2CO3 + AIR → Phosphate + H+ + ADP + 5'-Phosphoribosyl-4-carboxy-5-aminoimidazole  (cytosol)

9. phosphoribosylaminoimidazole carboxylase (ATP-dependent) (rxn10053_c0), EC 6.3.4.18
   H2O + CO2 + ATP + AIR → Phosphate + 2 H+ + ADP + 5'-Phosphoribosyl-4-carboxy-5-aminoimidazole  (cytosol)

Genes: NZ_CP028918_1_2286987_2288276, NZ_CP028918_1_3429801_3431384, NZ_CP028918_1_830506_829571, NZ_CP028918_1_936548_937270